# Flagellar assembly - Lentilactobacillus laojiaonis
KEGG pathway llao02040
Organism: Lentilactobacillus laojiaonis (Prokaryotes > Bacteria > Bacilli > Lentilactobacillus)
The steps and any description are KEGG's general ones. This genome's genes are matched to them by orthology.
Only part of this genome's gene assignments is listed here.
Class: Cellular Processes > Cell motility

[Genes]
  LHL71_00190: transporter substrate-binding domain-containing protein [K02424]
  rpoD (LHL71_03475): RNA polymerase primary sigma factor [K03086]
